Alternate Carbon Metabolism in Micromonospora pallida DSM 43817
Subsystem of EMBL GEMs Micromonospora pallida DSM 43817, a genome-scale metabolic model of Micromonospora pallida DSM 43817. It holds 92 reactions and 101 genes.
The model file names no subsystems; reactions are grouped by the subsystem or pathway that their identifiers have in BiGG, VMH, KEGG or MetaCyc, so a group may be only a fragment of its pathway.

1. 2-dehydro-D-gluconate reductase (NADH) (2DGLCNRx)
   H+ + NADH + 2-Dehydro-D-gluconate => D-Gluconate + NAD+  (cytosol)
   Genes: WP_091640716.1

2. 5-dehydro-D-gluconate reductase (5DGLCNR), EC 1.1.1.69
   5-Dehydro-D-gluconate + H+ + NADPH <=> D-Gluconate + NADP+  (cytosol)
   Genes: WP_091653113.1

3. Gluconokinase (GNK), EC 2.7.1.12
   ATP + D-Gluconate => 6-Phospho-D-gluconate + ADP + H+  (cytosol)
   Genes: WP_091638762.1 or WP_091639276.1

4. 2-dehydro-D-gluconate reductase (NADPH) (2DGLCNRy), EC 1.1.1.215
   H+ + NADPH + 2-Dehydro-D-gluconate => D-Gluconate + NADP+  (cytosol)
   Genes: WP_091640716.1

5. 2hh24dd hydratase (2HH24DDH1)
   H2O + 2-Hydroxyhepta-2-4-dienedioate => 2,4-Dihydroxyhept-2-enedioate  (cytosol)
   Genes: WP_091646352.1

6. 2,4-dihydroxyhept-2-ene-1,7-dioic acid aldolase (DHEDAA), EC 4.1.2.52
   2,4-Dihydroxyhept-2-enedioate => Pyruvate + Succinic semialdehyde  (cytosol)

7. 2-dehydro-3-deoxy-6-phosphogalactonate aldolase (DDPGALA), EC 4.1.2.55
   2-Dehydro-3-deoxy-D-galactonate 6-phosphate <=> Glyceraldehyde 3-phosphate + Pyruvate  (cytosol)
   Genes: WP_091642758.1

8. Tagatose-bisphosphate aldolase (TGBPA), EC 4.1.2.40
   D-Tagatose 1,6-biphosphate <=> Dihydroxyacetone phosphate + Glyceraldehyde 3-phosphate  (cytosol)
   Genes: WP_091645528.1

9. L-fuculose 1-phosphate aldolase (FCLPA), EC 4.1.2.17
   L-Fuculose 1-phosphate <=> Dihydroxyacetone phosphate + L-Lactaldehyde  (cytosol)
   Genes: WP_091638827.1

10. Rhamnulose-1-phosphate aldolase (RMPA), EC 4.1.2.19
   L-Rhamnulose 1-phosphate <=> Dihydroxyacetone phosphate + L-Lactaldehyde  (cytosol)

11. Lactaldehyde dehydrogenase (LCADi), EC 1.2.1.22
   H2O + L-Lactaldehyde + NAD+ => 2 H+ + L-Lactate + NADH  (cytosol)
   Genes: WP_091640063.1 or WP_091645694.1 or WP_091646720.1 or WP_091646726.1

12. Arabinose-5-phosphate isomerase (A5PISO), EC 5.3.1.13
   D-Ribulose 5-phosphate <=> D-Arabinose 5-phosphate  (cytosol)
   Genes: WP_091648168.1

13. N-acetylmuramate 6-phosphate hydrolase (ACM6PH), EC 4.2.1.126
   N-acetylmuramate 6-phosphate + H2O => N-Acetyl-D-glucosamine 6-phosphate + D-Lactate  (cytosol)
   Genes: WP_091651432.1

14. N-acetylglucosamine-6-phosphate deacetylase (AGDC), EC 3.5.1.25
   N-Acetyl-D-glucosamine 6-phosphate + H2O => Acetate + D-Glucosamine 6-phosphate  (cytosol)
   Genes: WP_091649459.1

15. Glucosamine-6-phosphate deaminase (G6PDA), EC 3.5.99.6
   D-Glucosamine 6-phosphate + H2O => D-Fructose 6-phosphate + Ammonium  (cytosol)
   Genes: WP_091649467.1

16. Mannose-6-phosphate isomerase (MAN6PI), EC 5.3.1.8
   D-Mannose 6-phosphate <=> D-Fructose 6-phosphate  (cytosol)
   Genes: WP_091646710.1 or WP_091654348.1

17. N-acetylmannosamine 6-phosphate epimerase (AMANAPEr), EC 5.1.3.9
   N-Acetyl-D-mannosamine 6-phosphate <=> N-Acetyl-D-glucosamine 6-phosphate  (cytosol)
   Genes: WP_091646622.1

18. N-Acetylneuraminate lyase (ACNML), EC 4.1.3.3
   N-Acetylneuraminate => N-Acetyl-D-mannosamine + Pyruvate  (cytosol)
   Genes: WP_091643570.1

19. N-acetyl-D-mannosamine kinase (AMANK), EC 2.7.1.60
   N-Acetyl-D-mannosamine + ATP => N-Acetyl-D-mannosamine 6-phosphate + ADP + H+  (cytosol)
   Genes: WP_091650433.1

20. Alcohol dehydrogenase (methanol) (ALCD1), EC 1.1.1.244
   Methanol + NAD+ <=> Formaldehyde + H+ + NADH  (cytosol)

21. Aldehyde dehydrogenase (phenylacetaldehyde, NAD) (ALDD19xr), EC 1.2.1.5
   H2O + NAD+ + Phenylacetaldehyde <=> 2 H+ + NADH + Phenylacetic acid  (cytosol)
   Genes: WP_091646061.1 or WP_091653489.1

22. Phenylacetate-CoA ligase (PACCOAL), EC 6.2.1.30
   ATP + CoA + Phenylacetic acid => AMP + Phenylacetyl-CoA + Diphosphate  (cytosol)
   Genes: WP_091651736.1

23. Ring 1,2-phenylacetyl-CoA epoxidase (NADPH) (PACCOAE)
   H+ + NADPH + O2 + Phenylacetyl-CoA => H2O + NADP+ + Ring 1,2-epoxyphenylacetyl-CoA  (cytosol)

24. Ring 1,2-epoxyphenylacetyl-CoA isomerase (oxepin-CoA forming) (REPHACCOAI)
   Ring 1,2-epoxyphenylacetyl-CoA <=> 2-oxepin-2(3H)-ylideneacetyl-CoA  (cytosol)
   Genes: WP_091647000.1

25. Oxepin-CoA hydrolase/ 3-oxo-5,6-dehydrosuberyl-CoA semialdehyde dehydrogenase (NADP+) (OXCOAHDH)
   2-oxepin-2(3H)-ylideneacetyl-CoA + 2 H2O + NADP+ => 3-oxo-5,6-dehydrosuberyl-CoA + 2 H+ + NADPH  (cytosol)
   Genes: WP_091646845.1

26. 3-oxo-5,6-dehydrosuberyl-CoA thiolase (OXDHCOAT), EC 2.3.1.223
   3-oxo-5,6-dehydrosuberyl-CoA + CoA => 2,3-dehydroadipyl-CoA + Acetyl-CoA  (cytosol)
   Genes: WP_091646064.1 and WP_091647000.1

27. 2,3-dehydroadipyl-CoA hydratase (DHACOAH), EC 4.2.1.17
   2,3-dehydroadipyl-CoA + H2O <=> (3S)-3-Hydroxyadipyl-CoA  (cytosol)
   Genes: WP_091640920.1 or WP_091645794.1 or WP_091649434.1

28. 3-hydroxyadipyl-CoA dehydrogenase (NAD+) (HADPCOADH3), EC 1.1.1.35
   (3S)-3-Hydroxyadipyl-CoA + NAD+ <=> H+ + NADH + 3-Oxoadipyl-CoA  (cytosol)
   Genes: WP_091647813.1

29. Aldehyde dehydrogenase (propanal, NADP) (ALDD3y)
   H2O + NADP+ + Propanal => 2 H+ + NADPH + Propionate (n-C3:0)  (cytosol)
   Genes: WP_091646726.1

30. Acetate-CoA ligase (ADP-forming) (ACCOAL), EC 6.2.1.13
   ATP + CoA + Propionate (n-C3:0) => ADP + Phosphate + Propanoyl-CoA  (cytosol)
   Genes: WP_091646748.1

31. Aldehyde dehydrogenase (butanal, NAD) (ALDD4)
   Butanal + H2O + NAD+ => Butyrate (n-C4:0) + 2 H+ + NADH  (cytosol)
   Genes: WP_091640063.1

32. Allantoate amidohydrolase (ALLTAMH), EC 3.5.3.9
   Allantoate + 2 H+ + 2 H2O => CO2 + 2 Ammonium + (-)-Ureidoglycolate  (cytosol)
   Genes: WP_091653726.1

33. L-arabinose isomerase (ARAI), EC 5.3.1.4
   L-Arabinose <=> L-Ribulose  (cytosol)
   Genes: WP_091643729.1

34. L-ribulokinase (L-ribulose) (RBK_L1), EC 2.7.1.16
   ATP + L-Ribulose => ADP + H+ + L-Ribulose 5-phosphate  (cytosol)
   Genes: WP_091640879.1 or WP_091643735.1

35. L-ribulose-phosphate 4-epimerase (RBP4E), EC 5.1.3.4
   L-Ribulose 5-phosphate <=> D-Xylulose 5-phosphate  (cytosol)
   Genes: WP_091643732.1

36. Arginine deiminase (ARGDr), EC 3.5.3.6
   L-Arginine + H2O => L-Citrulline + Ammonium  (cytosol)
   Genes: WP_091648410.1 or WP_091651022.1

37. 6-phospho-beta-glucosidase (BGLA1)
   H2O + 6pgg c => D-Glucose 6-phosphate + D-Glucose  (cytosol)
   Genes: WP_091638589.1

38. Phosphoglucomutase (PGMT), EC 5.4.2.5
   D-Glucose 1-phosphate <=> D-Glucose 6-phosphate  (cytosol)
   Genes: WP_091645316.1

39. Alpha,alpha-trehalose-phosphate synthase (UDP-forming) (TRE6PS), EC 2.4.1.15
   D-Glucose 6-phosphate + UDPglucose => H+ + Alpha,alpha'-Trehalose 6-phosphate + UDP  (cytosol)
   Genes: WP_091651591.1

40. Trehalose-phosphatase (TRE6PP), EC 3.1.3.12
   H2O + Alpha,alpha'-Trehalose 6-phosphate => Phosphate + Trehalose  (cytosol)
   Genes: WP_091647239.1 and WP_091653829.1

41. Maltose trehalose isomerase (MTI), EC 5.4.99.16
   Trehalose <=> Maltose  (cytosol)
   Genes: WP_091651080.1

42. Xylose isomerase (XYLI2), EC 5.3.1.5
   D-Glucose <=> D-Fructose  (cytosol)
   Genes: WP_091651372.1

43. Hexokinase (D-fructose:ATP) (HEX7), EC 2.7.1.4
   ATP + D-Fructose => ADP + D-Fructose 6-phosphate + H+  (cytosol)
   Genes: WP_091639142.1 or WP_091642904.1 or WP_091650433.1

44. 3,5-cyclic-nucleotide phosphodiesterase (CDGUNPD)
   H2O + Cyclic diguanosine monophosphate => H+ + 5-Phosphoguanylyl(3->5)guanosine  (cytosol)
   Genes: WP_091650173.1 or WP_091650987.1 or WP_091652329.1 or WP_091652845.1 or WP_091653756.1

45. 2-dehydro-3-deoxygluconokinase (DDGLK), EC 2.7.1.45
   2-Dehydro-3-deoxy-D-gluconate + ATP => 2-Dehydro-3-deoxy-D-gluconate 6-phosphate + ADP + H+  (cytosol)
   Genes: WP_091638612.1 or WP_091638764.1

46. Deoxyribokinase (DRBK), EC 2.7.1.15
   ATP + Deoxyribose => 2-Deoxy-D-ribose 5-phosphate + ADP + H+  (cytosol)
   Genes: WP_091638612.1

47. Deoxyribose-phosphate aldolase (DRPA), EC 4.1.2.4
   2-Deoxy-D-ribose 5-phosphate => Acetaldehyde + Glyceraldehyde 3-phosphate  (cytosol)
   Genes: WP_091646886.1

48. Aldehyde dehydrogenase (acetaldehyde, NAD) (ALDD2x), EC 1.2.1.5
   Acetaldehyde + H2O + NAD+ => Acetate + 2 H+ + NADH  (cytosol)
   Genes: WP_091640063.1 or WP_091643936.1 or WP_091645694.1 or WP_091646726.1

49. Aldehyde dehydrogenase (acetaldehyde, NADP) (ALDD2y), EC 1.2.1.5
   Acetaldehyde + H2O + NADP+ => Acetate + 2 H+ + NADPH  (cytosol)
   Genes: WP_091646726.1

50. D(-)-tartrate dehydratase (DTARTD), EC 4.2.1.81
   D-tartrate => H2O + Oxaloacetate  (cytosol)
   Genes: WP_091648828.1 or WP_091649386.1

51. L-fucose isomerase (FCI), EC 5.3.1.3
   L-Fucose <=> L-fuculose  (cytosol)

52. L-fuculokinase (FCLK), EC 2.7.1.51
   ATP + L-fuculose => ADP + L-Fuculose 1-phosphate + H+  (cytosol)
   Genes: WP_091643930.1

53. Formyl-CoA Transferase (FORCT), EC 2.8.3.16
   Formyl-CoA + Oxalate <=> Formate + Oxalyl-CoA  (cytosol)
   Genes: WP_091652620.1

54. Galactonate dehydratase (GALCTND), EC 4.2.1.6
   D-Galactonate => 2-Dehydro-3-deoxy-D-galactonate + H2O  (cytosol)
   Genes: WP_091638766.1 or WP_091642758.1

55. 2-dehydro-3-deoxygalactonokinase (DDGALK), EC 2.7.1.58
   2-Dehydro-3-deoxy-D-galactonate + ATP => 2-Dehydro-3-deoxy-D-galactonate 6-phosphate + ADP + H+  (cytosol)

56. A-galactosidase (melibiose) (GALS3), EC 3.2.1.22
   H2O + Melibiose => D-Galactose + D-Glucose  (cytosol)
   Genes: WP_091646914.1

57. Galactokinase (GALKr), EC 2.7.1.6
   ATP + D-Galactose <=> ADP + Alpha-D-Galactose 1-phosphate + H+  (cytosol)
   Genes: WP_091646924.1

58. UDPglucose--hexose-1-phosphate uridylyltransferase (UGLT), EC 2.7.7.12
   Alpha-D-Galactose 1-phosphate + UDPglucose <=> D-Glucose 1-phosphate + UDPgalactose  (cytosol)

59. UDPglucose 4-epimerase (UDPG4E), EC 5.1.3.2
   UDPglucose <=> UDPgalactose  (cytosol)
   Genes: WP_091645295.1 or WP_091647693.1 or WP_091648101.1 or WP_091649838.1 or WP_091651032.1 or WP_091653857.1

60. Glucarate dehydratase (GLCRD), EC 4.2.1.40
   D-Glucarate => 5-Dehydro-4-deoxy-D-glucarate + H2O  (cytosol)
   Genes: WP_091640698.1

61. 5-dehydro-4-deoxyglucarate aldolase (GLCRAL), EC 4.1.2.20
   5-Dehydro-4-deoxy-D-glucarate => 2-Hydroxy-3-oxopropanoate + Pyruvate  (cytosol)

62. Hydroxypyruvate isomerase (HPYRI), EC 5.3.1.22
   Hydroxypyruvate <=> 2-Hydroxy-3-oxopropanoate  (cytosol)
   Genes: WP_091653376.1

63. Tartronate semialdehyde reductase (TRSARr), EC 1.1.1.60
   2-Hydroxy-3-oxopropanoate + H+ + NADH <=> (R)-Glycerate + NAD+  (cytosol)
   Genes: WP_091640177.1 or WP_091644153.1 or WP_091652680.1 or WP_091653096.1

64. Galactitol-1-phosphate dehydrogenase (GLTPD), EC 1.1.1.251, 1.1.1.
   Galactitol 1-phosphate + NAD+ <=> H+ + NADH + D-Tagatose 6-phosphate  (cytosol)
   Genes: WP_091645504.1 or WP_091645511.1

65. Phosphofructokinase (PFK_2), EC 2.7.1.56
   ATP + D-Tagatose 6-phosphate => ADP + H+ + D-Tagatose 1,6-biphosphate  (cytosol)
   Genes: WP_091645520.1

66. Glycerol kinase (GLYK), EC 2.7.1.30
   ATP + Glycerol => ADP + Glycerol 3-phosphate + H+  (cytosol)
   Genes: WP_091654323.1

67. Hydroxypyruvate reductase (NADH) (HPYRRx), EC 1.1.1.81
   H+ + Hydroxypyruvate + NADH => (R)-Glycerate + NAD+  (cytosol)
   Genes: WP_091640716.1

68. Hydroxypyruvate reductase (NADPH) (HPYRRy), EC 1.1.1.81
   H+ + Hydroxypyruvate + NADPH => (R)-Glycerate + NADP+  (cytosol)
   Genes: WP_091640716.1

69. Ketoinositol reductase (INOSR)
   Myo-Inositol + NADP+ <=> H+ + NADPH + 2-Inosose  (cytosol)
   Genes: WP_091644006.1

70. B-galactosidase (LACZpp), EC 3.2.1.23
   H2O + Lactose => D-Galactose + D-Glucose  (periplasm)

71. Maltodextrin glucosidase (maltoheptaose) (MLTG5), EC 3.2.1.20
   H2O + Maltoheptaose => D-Glucose + Maltohexaose  (cytosol)
   Genes: WP_091646914.1

72. Maltodextrin glucosidase (maltohexaose) (MLTG4), EC 3.2.1.20
   H2O + Maltohexaose => D-Glucose + Maltopentaose  (cytosol)
   Genes: WP_091646914.1

73. Maltodextrin glucosidase (maltopentaose) (MLTG3), EC 3.2.1.74
   H2O + Maltopentaose => D-Glucose + Maltotetraose  (cytosol)
   Genes: WP_091646914.1

74. Maltodextrin glucosidase (maltotetraose) (MLTG2)
   H2O + Maltotetraose => D-Glucose + Maltotriose  (cytosol)
   Genes: WP_091646914.1

75. Maltodextrin glucosidase (maltotriose) (MLTG1), EC 3.2.1.20
   H2O + Maltotriose => D-Glucose + Maltose  (cytosol)
   Genes: WP_091646914.1

76. Methylmalonyl-CoA mutase (MMM)
   Succinyl-CoA => (S)-Methylmalonyl-CoA  (cytosol)
   Genes: WP_091651236.1

77. Methylmalonyl-CoA decarboxylase (MMCD), EC 4.1.1.9
   H+ + (S)-Methylmalonyl-CoA => CO2 + Propanoyl-CoA  (cytosol)
   Genes: WP_091640920.1

78. Methylmalonyl-CoA epimerase (MME), EC 5.1.99.1
   (R)-Methylmalonyl-CoA <=> (S)-Methylmalonyl-CoA  (cytosol)
   Genes: WP_091643398.1 or WP_091651264.1

79. Methylmalonyl-CoA mutase (MMM2), EC 5.4.99.2
   Succinyl-CoA => (R)-Methylmalonyl-CoA  (cytosol)
   Genes: WP_091651236.1 or (WP_091646881.1 and WP_091650524.1)

80. Phosphoglycolate phosphatase (PGLYCP), EC 3.1.3.18
   2-Phosphoglycolate + H2O => Glycolate + Phosphate  (cytosol)
   Genes: WP_091642634.1 or WP_091643497.1 or WP_091648528.1 or WP_091653206.1

81. Glycolate oxidase (GLYCTO2)
   Glycolate + Ubiquinone-8 => Glyoxylate + Ubiquinol-8  (cytosol)
   Genes: WP_091649578.1

82. Glycolate oxidase (GLYCTO3)
   Glycolate + Menaquinone 8 => Glyoxylate + Menaquinol 8  (cytosol)
   Genes: WP_091649578.1

83. Glycolate oxidase (GLYCTO4)
   2-Demethylmenaquinone 8 + Glycolate => 2-Demethylmenaquinol 8 + Glyoxylate  (cytosol)
   Genes: WP_091649578.1

84. Phosphomannomutase (PMANM), EC 5.4.2.8
   D-Mannose 1-phosphate <=> D-Mannose 6-phosphate  (cytosol)
   Genes: WP_091642930.1 or WP_091646713.1 or WP_091646883.1 or WP_091650371.1

85. Mannose 6-phosphate phosphatase (MN6PP)
   H2O + D-Mannose 6-phosphate => D-Mannose + Phosphate  (cytosol)
   Genes: WP_091644693.1

86. Hexokinase (D-mannose:ATP) (HEX4), EC 2.7.1.7
   ATP + D-Mannose => ADP + H+ + D-Mannose 6-phosphate  (cytosol)
   Genes: WP_091650433.1

87. Ribokinase (RBK), EC 2.7.1.15
   ATP + D-Ribose => ADP + H+ + Alpha-D-Ribose 5-phosphate  (cytosol)
   Genes: WP_091638612.1 or WP_091646396.1

88. L-rhamnose isomerase (RMI), EC 5.3.1.14
   L-Rhamnose <=> L-Rhamnulose  (cytosol)
   Genes: WP_091643561.1

89. Rhamnulokinase (RMK), EC 2.7.1.5
   ATP + L-Rhamnulose => ADP + H+ + L-Rhamnulose 1-phosphate  (cytosol)
   Genes: WP_091653346.1

90. 3-methyl-2-oxopentanoate dehydrogenase (ferredoxin) (VOR3b)
   (S)-3-Methyl-2-oxopentanoate + CoA + Ferredoxin (oxidized form 4:2) <=> CO2 + H+ + 2-Methylbutanoyl-CoA + Ferredoxin (reduced form 4:2)  (cytosol)

91. Xylose isomerase (XYLI1), EC 5.3.1.5
   D-Xylose <=> D-Xylulose  (cytosol)
   Genes: WP_091651372.1

92. Xylulokinase (XYLK), EC 2.7.1.17
   ATP + D-Xylulose => ADP + H+ + D-Xylulose 5-phosphate  (cytosol)
   Genes: WP_091640219.1 or WP_091643930.1 or WP_091651378.1